EMBL GEMs Sandarakinorhabdus limnophila DSM 17366: Reactions with no subsystem
Organism: Sandarakinorhabdus limnophila DSM 17366
13 reactions and 8 genes.

1. 3 hydroxyacyl CoA dehydratase  3 hydroxydodecanoyl CoA
   (S)-3-Hydroxydodecanoyl-CoA ⇌ H2O + Trans Dodec 2 enoyl CoA  (cytosol)
   Genes: G566_RS0100910 [WP_022678800_1]

2. Glutaredoxin reductase, EC 1.8.4.2
   Glutaredoxin (oxidized) + 2 Reduced glutathione → Glutaredoxin (reduced) + Oxidized glutathione  (cytosol)
   Genes: grxD [WP_022678734_1] or grxC [WP_022679641_1]

3. SCYSSL
   2 Reduced glutathione + S-Sulfo-L-cysteine ⇌ L-Cysteine + Oxidized glutathione + H+ + Sulfite  (cytosol)

4. Cysteine lyase (nadph)
   L-Cysteine + H+ + NADPH → L-Alanine + Hydrogen sulfide + NADP+  (cytosol)
   Genes: G566_RS0104215 [WP_022679428_1]

5. Biomass reaction
   0.000215957 10-Formyltetrahydrofolate + 0.497466 L-Alanine + 0.000215957 S-Adenosyl-L-methionine + 0.286451 L-Arginine + 0.233442 L-Asparagine + 0.233442 L-Aspartate + 52.4155 ATP + 0.00504062 Calcium + 0.00504062 Chloride + 0.000557809 CoA + 9.68419e-05 Co2+ + 0.129292 CTP + 0.000686609 Cu2+ + 0.0886878 L-Cysteine + 0.0253397 DATP + 0.0261638 DCTP + 0.0261638 DGTP + 0.0253397 DTTP + 0.000215957 FAD + 0.00650293 Fe2+ + 0.00756142 Fe3+ + 0.254849 L-Glutamine + 0.254849 L-Glutamate + 0.59329 Glycine + 0.208303 GTP + 47.0666 H2O + 0.0917461 L-Histidine + 0.281354 L-Isoleucine + 0.189029 Potassium + 0.436303 L-Leucine + 0.332324 L-Lysine + 0.148832 L-Methionine + 0.00840103 Magnesium + 0.000215957 5,10-Methylenetetrahydrofolate + 0.000669178 Mn2+ + 9.68419e-05 Menaquinol 8 + 0.00177318 NAD+ + 0.000432883 NADP+ + 0.179414 L-Phenylalanine + 0.214074 L-Proline + 0.000215957 Pyridoxal 5'-phosphate + 0.000215957 Riboflavin + 0.208977 L-Serine + 0.004201 Sulfate + 0.000215957 5,6,7,8-Tetrahydrofolate + 0.000215957 Thiamine diphosphate + 0.245675 L-Threonine + 0.0550478 L-Tryptophan + 0.133541 L-Tyrosine + 0.0968419 Undecaprenyl-diphospho-N-acetylmuramoyl-(N-acetylglucosamine)-L-ala-D-glu-meso-2,6-diaminopimeloyl-D-ala-D-ala + 0.139553 UTP + 0.409798 L-Valine + 0.000330231 Zinc → 52.2462 ADP + 52.2462 H+ + 52.242 Phosphate + 0.749462 Diphosphate  (cytosol)

6. 3-ketoacyl-CoA thiolase, EC 2.3.1.9
   3-Oxohexanoyl-CoA + CoA → Acetyl-CoA + Butanoyl-CoA  (cytosol)
   Genes: G566_RS0105650 [WP_022679704_1] or G566_RS0110705 [WP_022680664_1]

7. 3-ketoacyl-CoA thiolase, EC 2.3.1.9
   3-Oxooctanoyl-CoA + CoA → Acetyl-CoA + Hexanoyl-CoA (n-C6:0CoA)  (cytosol)
   Genes: G566_RS0105650 [WP_022679704_1]

8. 3-ketoacyl-CoA thiolase, EC 2.3.1.9
   3-Oxodecanoyl-CoA + CoA → Acetyl-CoA + Octanoyl-CoA (n-C8:0CoA)  (cytosol)
   Genes: G566_RS0105650 [WP_022679704_1]

9. 3-ketoacyl-CoA thiolase, EC 2.3.1.9
   3-Oxododecanoyl-CoA + CoA → Acetyl-CoA + Decanoyl-CoA (n-C10:0CoA)  (cytosol)
   Genes: G566_RS0105650 [WP_022679704_1]

10. 3-ketoacyl-CoA thiolase, EC 2.3.1.9
   3-Oxotetradecanoyl-CoA + CoA → Acetyl-CoA + Dodecanoyl-CoA (n-C12:0CoA)  (cytosol)
   Genes: G566_RS0105650 [WP_022679704_1]

11. 3-ketoacyl-CoA thiolase, EC 2.3.1.9
   3-Oxohexadecanoyl-CoA + CoA → Acetyl-CoA + Tetradecanoyl-CoA (n-C14:0CoA)  (cytosol)
   Genes: G566_RS0105650 [WP_022679704_1]

12. Phosphoglycerate kinase
   3-Phospho-D-glyceroyl phosphate + ADP ⇌ 3-Phospho-D-glycerate + ATP  (cytosol)
   Genes: G566_RS0102635 [WP_022679133_1]

13. Succinyldiaminopimelate transaminase, EC 2.6.1.17
   L-Glutamate + N-Succinyl-2-L-amino-6-oxoheptanedioate → 2-Oxoglutarate + N-Succinyl-LL-2,6-diaminoheptanedioate  (cytosol)
   Genes: G566_RS0101810 [WP_022678969_1]